MapMan bin: Cell cycle organisation > organellar DNA replication > RNA primer removal
Species: Triticum aestivum
Database: MapMan bin assignment (PLAZA 5.0)
Identifier: 13.5.6
Parent bin: Cell cycle organisation > organellar DNA replication
Child terms with annotated genes: Cell cycle organisation > organellar DNA replication > RNA primer removal > plastidial RNA exonuclease (3); Cell cycle organisation > organellar DNA replication > RNA primer removal > mitochondrial RNA exonuclease (3)

Cell cycle organisation > organellar DNA replication > RNA primer removal > plastidial RNA exonuclease (3):
- LOC123062768 (5'-3' exonuclease)
- LOC123071591 (5'-3' exonuclease)
- LOC123079938 (5'-3' exonuclease)

Cell cycle organisation > organellar DNA replication > RNA primer removal > mitochondrial RNA exonuclease (3):
LOC123085251, LOC123092866, LOC123098152
